Protein homeostasis > protein quality control > ER Quality Control (ERQC) machinery > calnexin/calreticulin chaperone system > alpha-1,2 exomannosidase (MNL)
Micromonas commoda, MapMan bin assignment (PLAZA 5.0)

Identifier: 19.1.1.1.4
Parent bin: Protein homeostasis > protein quality control > ER Quality Control (ERQC) machinery > calnexin/calreticulin chaperone system

Genes assigned to this bin (1):
- MCO15G188
